A KEGG organism pathway
Organism: Halorubrum lacusprofundi (Prokaryotes > Archaea > Methanobacteriota > Halorubrum)
The steps and any description are KEGG's general ones. This genome's genes are matched to them by orthology.

Genes
  Hlac_2135: TOPRIM domain protein [K02316; EC 2.7.7.101]
  Hlac_0307: ribonuclease H [K03469; EC 3.1.26.4]
  Hlac_1966: ribonuclease HII [K03470; EC 3.1.26.4]
  Hlac_2645: DNA ligase, NAD-dependent [K01972; EC 6.5.1.2]
  Hlac_0177: DNA polymerase B region [K02319; EC 2.7.7.7]
  Hlac_3264: DNA polymerase B region [K02319; EC 2.7.7.7]
  Hlac_0003: metallophosphoesterase [K02323; EC 2.7.7.7]
  Hlac_0150: DNA polymerase II, large subunit DP2 [K02322; EC 2.7.7.7]
  Hlac_2510: MCM family protein [K10726; EC 5.6.2.3]
  Hlac_0740: MCM family protein [K10726; EC 5.6.2.3]
  Hlac_1798: DNA primase, small subunit [K02683; EC 2.7.7.102]
  Hlac_2529: DNA primase, large subunit [K18882]
  Hlac_0111: nucleic acid binding OB-fold tRNA/helicase-type [K07466]
  Hlac_2653: proliferating cell nuclear antigen PcnA [K04802]
  Hlac_0384: Replication factor C [K04801]
  Hlac_2519: AAA ATPase central domain protein [K04801]
  Hlac_1810: AAA ATPase central domain protein [K04800]
  Hlac_1698: DNA replication factor Dna2 [K10742; EC 5.6.2.3, 3.1.-.-]
  Hlac_1613: XPG I domain protein [K04799; EC 3.1.-.-]

This pathway is DNA replication - Halorubrum lacusprofundi.
KEGG pathway hla03030
Class: Genetic Information Processing > Replication and repair

A complex network of interacting proteins and enzymes is required for DNA replication. Generally, DNA replication follows a multistep enzymatic pathway. At the DNA replication fork, a DNA helicase (DnaB or MCM complex) precedes the DNA synthetic machinery and unwinds the duplex parental DNA in cooperation with the SSB or RPA. On the leading strand, replication occurs continuously in a 5 to 3 direction, whereas on the lagging strand, DNA replication occurs discontinuously by synthesis and joining of short Okazaki fragments. In prokaryotes, the leading strand replication apparatus consists of a DNA polymerase (pol III core), a sliding clamp (beta), and a clamp loader (gamma delta complex). The DNA primase (DnaG) is needed to form RNA primers. Normally, during replication of the lagging-strand DNA template, an RNA primer is removed either by an RNase H or by the 5 to 3 exonuclease activity of DNA pol I, and the DNA ligase joins the Okazaki fragments. In eukaryotes, three DNA polymerases (alpha, delta, and epsilon) have been identified. DNA primase forms a permanent complex with DNA polymerase alpha. PCNA and RFC function as a clamp and a clamp loader. FEN 1 and RNase H1 remove the RNA from the Okazaki fragments and DNA ligase I joins the DNA.
